Histidine metabolism - Streptococcus uberis
KEGG pathway sub00340
Organism: Streptococcus uberis (Prokaryotes > Bacteria > Bacilli > Streptococcus)
Genes are placed on KEGG's reference pathway by orthology. The organism may not use every step.
Class: Metabolism > Amino acid metabolism

## Reactions
- 3-(Imidazol-4-yl)-2-oxopropyl phosphate <=> L-Histidinol phosphate. L-Histidinol phosphate + 2-Oxoglutarate <=> 3-(Imidazol-4-yl)-2-oxopropyl phosphate + L-Glutamate (R03243, EC 2.6.1.9). Catalysed by histidinol-phosphate aminotransferase: hisC (SUB0639).
- Urocanate => Dihydrourocanate. Dihydrourocanate + Acceptor <=> Urocanate + Reduced acceptor (R10330, EC 1.3.99.33). Catalysed by urocanate reductase: SUB0908.

## Compounds on the reference map, across all species
L-Glutamate; 2-Oxoglutarate; L-Aspartate; 5-Phospho-alpha-D-ribose 1-diphosphate; L-Histidine; Carnosine; Histamine; N-Formimino-L-glutamate; Urocanate; L-Histidinol; N-Formyl-L-aspartate; N-Formyl-L-glutamate; L-Histidinol phosphate; N(pi)-Methyl-L-histidine; beta-Alanyl-N(pi)-methyl-L-histidine; 3-(Imidazol-4-yl)-2-oxopropyl phosphate; L-Histidinal; 1-(5-Phospho-D-ribosyl)-ATP; Phosphoribosyl-AMP; Imidazole-4-acetate; Imidazol-5-yl-pyruvate; N-Formimino-L-aspartate; 4-Imidazolone-5-propanoate; 1-(5-Phosphoribosyl)imidazole-4-acetate; D-erythro-1-(Imidazol-4-yl)glycerol 3-phosphate; 1-(5'-Phosphoribosyl)-5-amino-4-imidazolecarboxamide; 5-(5-Phospho-D-ribosylaminoformimino)-1-(5-phosphoribosyl)-imidazole-4-carboxamide; N-(5'-Phospho-D-1'-ribulosylformimino)-5-amino-1-(5''-phospho-D-ribosyl)-4-imidazolecarboxamide; N-Methylhistamine; Imidazole-4-acetaldehyde; (1-Ribosylimidazole)-4-acetate; 4-Imidazolone-5-acetate; 4-(beta-Acetylaminoethyl)imidazole; Hydantoin-5-propionate; Imidazole lactate; Ergothioneine; Thiourocanic acid; 4-Oxoglutaramate; Hercynine; Methylimidazole acetaldehyde; Methylimidazoleacetic acid; N-Carbamyl-L-glutamate; Isoglutamine; Formylisoglutamine; Dihydrourocanate; S-(Hercyn-2-yl)-L-cysteine S-oxide; gamma-L-Glutamyl-S-(hercyn-2-yl)-L-cysteine S-oxide

## Related pathways
- Pentose phosphate pathway; Purine metabolism; Alanine, aspartate and glutamate metabolism
